AGORA2 Proteus mirabilis AOUC 001: Histidine metabolism
Organism: Proteus mirabilis AOUC 001
11 reactions and 10 genes.
Reactions are grouped by the subsystem they have in other AGORA2 strains.

1. ATP phosphoribosyltransferase (ATPPRT), EC 2.4.2.17
   ATP + 5-Phospho-alpha-D-ribose 1-diphosphate → Diphosphate + 1-(5-Phosphoribosyl)-ATP  (cytoplasm)
   Genes: Proteus_mirabilis_AOUC_001__.RAST.CDS.2577

2. phosphoribosyl-ATP pyrophosphatase (PRATPP), EC 3.6.1.31
   H2O + 1-(5-Phosphoribosyl)-ATP → H+ + Diphosphate + 1-(5-Phosphoribosyl)-AMP  (cytoplasm)
   Genes: Proteus_mirabilis_AOUC_001__.RAST.CDS.2584 and Proteus_mirabilis_AOUC_001__.RAST.CDS.2584

3. phosphoribosyl-AMP cyclohydrolase (PRAMPC), EC 3.5.4.19
   H2O + 1-(5-Phosphoribosyl)-AMP → 1-(5-Phosphoribosyl)-5-[(5-phosphoribosylamino)methylideneamino]imidazole-4-carboxamide  (cytoplasm)
   Genes: Proteus_mirabilis_AOUC_001__.RAST.CDS.2584 and Proteus_mirabilis_AOUC_001__.RAST.CDS.2584

4. 1-(5-phosphoribosyl)-5-[(5-phosphoribosylamino)methylideneamino)imidazole-4-carboxamide isomerase (PRMICI), EC 5.3.1.16
   1-(5-Phosphoribosyl)-5-[(5-phosphoribosylamino)methylideneamino]imidazole-4-carboxamide ⇌ 5-[(5-phospho-1-deoxyribulos-1-ylamino)methylideneamino]-1-(5-phosphoribosyl)imidazole-4-carboxamide  (cytoplasm)
   Genes: Proteus_mirabilis_AOUC_001__.RAST.CDS.2582

5. Imidazole-glycerol-3-phosphate synthase (IG3PS), EC 2.4.2.-
   L-glutamine + 5-[(5-phospho-1-deoxyribulos-1-ylamino)methylideneamino]-1-(5-phosphoribosyl)imidazole-4-carboxamide → 5-Amino-1-(5-Phospho-D-ribosyl)imidazole-4-carboxamide + D-erythro-1-(Imidazol-4-yl)glycerol 3-phosphate + L-glutamate + H+  (cytoplasm)
   Genes: Proteus_mirabilis_AOUC_001__.RAST.CDS.2581 and Proteus_mirabilis_AOUC_001__.RAST.CDS.2583

6. imidazoleglycerol-phosphate dehydratase (IGPDH), EC 4.2.1.19
   D-erythro-1-(Imidazol-4-yl)glycerol 3-phosphate → H2O + 3-(Imidazol-4-yl)-2-oxopropyl phosphate  (cytoplasm)
   Genes: Proteus_mirabilis_AOUC_001__.RAST.CDS.2580

7. Histidinol-phosphate aminotransferase (EC 2.6.1.9) (HSTPTr)
   2-Oxoglutarate + L-Histidinol phosphate ⇌ L-glutamate + 3-(Imidazol-4-yl)-2-oxopropyl phosphate  (cytoplasm)
   Genes: Proteus_mirabilis_AOUC_001__.RAST.CDS.2579 and unknown gene

8. histidinol-phosphatase (HISTP), EC 3.1.3.15
   H2O + L-Histidinol phosphate → L-Histidinol + phosphate  (cytoplasm)
   Genes: Proteus_mirabilis_AOUC_001__.RAST.CDS.2580

9. L-histidinol:NAD+ oxidoreductase (HISTDOX)
   L-Histidinol + NAD+ ⇌ H+ + L-Histidinal + NADH  (cytoplasm)
   Genes: Proteus_mirabilis_AOUC_001__.RAST.CDS.2578

10. L-histidinal:NAD+ oxidoreductase (HISTLOX)
   H2O + L-Histidinal + NAD+ → 2 H+ + L-histidine + NADH  (cytoplasm)
   Genes: Proteus_mirabilis_AOUC_001__.RAST.CDS.2578

11. Imidazole Acetaldeyde Dehydrogenase (IMACTD), EC 1.2.1.3
   H2O + imidazole-4-acetaldehyde + NAD+ → 2 H+ + imidazol-4-ylacetate + NADH  (cytoplasm)
   Genes: Proteus_mirabilis_AOUC_001__.RAST.CDS.856 or Proteus_mirabilis_AOUC_001__.RAST.CDS.40